Organism: Thalassobaculum litoreum DSM 18839. Proteins placed by automatic annotation (unreviewed entries).

Sub-pathway: S-methyl-5-thio-alpha-D-ribose 1-phosphate from S-methyl-5'-thioadenosine (phosphorylase route)
Step 1 of 1: S-methyl-5'-thioadenosine phosphorylase (EC 2.4.2.28). Genes: mtnP (SAMN05660686_00876, A0A8G2EXP1)
  S-methyl-5'-thioadenosine + phosphate = 5-(methylsulfanyl)-alpha-D-ribose 1-phosphate + adenine [RHEA:11852]

Sub-pathway: L-methionine from S-methyl-5-thio-alpha-D-ribose 1-phosphate
Step 1 of 6: S-methyl-5-thioribose-1-phosphate isomerase (EC 5.3.1.23). Genes: mtnA (SAMN05660686_03219, A0A8G2EVZ1)
  5-(methylsulfanyl)-alpha-D-ribose 1-phosphate = 5-(methylsulfanyl)-D-ribulose 1-phosphate [RHEA:19989]
  5-deoxy-alpha-D-ribose 1-phosphate = 5-deoxy-D-ribulose 1-phosphate [RHEA:61296]

Pathway: L-methionine biosynthesis via salvage pathway (amino-acid biosynthesis) in Thalassobaculum litoreum DSM 18839.
